A KEGG organism pathway
Organism: Methylogaea oryzae (Prokaryotes > Bacteria > other Gammaproteobacteria > Methylogaea)
The steps and any description are KEGG's general ones. This genome's genes are matched to them by orthology.
Only part of this genome's gene assignments is listed here.

## Reaction sequence 1 (genes listed for only part of it)
1) Chorismate <=> 4-Hydroxybenzoate. 4-Hydroxybenzoate + Pyruvate <=> Chorismate (R01302, EC 4.1.3.40). Catalysed by chorismate lyase: ubiC (MoryE10_30190).
2) 4-Hydroxybenzoate + all-trans-Polyprenyl diphosphate => 4-Hydroxy-3-polyprenylbenzoate. all-trans-Polyprenyl diphosphate + 4-Hydroxybenzoate <=> 4-Hydroxy-3-polyprenylbenzoate + Diphosphate (R05000, EC 2.5.1.39). Catalysed by 4-hydroxybenzoate polyprenyltransferase: ubiA (MoryE10_30180).
3) 4-Hydroxy-3-polyprenylbenzoate => 2-Polyprenylphenol. 2-Polyprenylphenol + CO2 <=> 4-Hydroxy-3-polyprenylbenzoate (R04985, EC 4.1.1.98). Catalysed by 4-hydroxy-3-polyprenylbenzoate decarboxylase: ubiD (MoryE10_33000); flavin prenyltransferase: ubiX (MoryE10_23540).
4) 2-Polyprenylphenol => 2-Polyprenyl-6-hydroxyphenol. Reaction R08768.
5) 2-Polyprenyl-6-hydroxyphenol => 2-Polyprenyl-6-methoxyphenol. 2-Polyprenyl-6-hydroxyphenol + S-Adenosyl-L-methionine <=> 2-Polyprenyl-6-methoxyphenol + S-Adenosyl-L-homocysteine (R08769, EC 2.1.1.222). Catalysed by 2-polyprenyl-6-hydroxyphenyl methylase / 3-demethylubiquinone-9 3-methyltransferase: ubiG_1 (MoryE10_05450), ubiG_2 (MoryE10_08230).
6) 2-Polyprenyl-6-methoxyphenol => 2-Methoxy-6-all-trans-polyprenyl-1,4-benzoquinol. 2-Polyprenyl-6-methoxyphenol + Oxygen <=> 2-Methoxy-6-all-trans-polyprenyl-1,4-benzoquinol + H2O (R12658, EC 1.14.13.-). Catalysed by 2-octaprenyl-6-methoxyphenol hydroxylase: ubiH (MoryE10_32450).
7) 2-Methoxy-6-all-trans-polyprenyl-1,4-benzoquinol => 5-Methoxy-2-methyl-3-(all-trans-polyprenyl)benzene-1,4-diol. S-Adenosyl-L-methionine + 2-Methoxy-6-all-trans-polyprenyl-1,4-benzoquinol <=> S-Adenosyl-L-homocysteine + 5-Methoxy-2-methyl-3-(all-trans-polyprenyl)benzene-1,4-diol (R09737, EC 2.1.1.201). Catalysed by demethylmenaquinone methyltransferase / 2-methoxy-6-polyprenyl-1,4-benzoquinol methylase: ubiE (MoryE10_30290).
8) 5-Methoxy-2-methyl-3-(all-trans-polyprenyl)benzene-1,4-diol => 3-Demethylubiquinol. Reaction R12067.
9) 3-Demethylubiquinol => Ubiquinol. S-Adenosyl-L-methionine + 3-Demethylubiquinol <=> S-Adenosyl-L-homocysteine + Ubiquinol (R12657, EC 2.1.1.64). Catalysed by 2-polyprenyl-6-hydroxyphenyl methylase / 3-demethylubiquinone-9 3-methyltransferase: ubiG_1, ubiG_2.

## Further reactions
- Demethylmenaquinol => Menaquinol. Demethylmenaquinol + S-Adenosyl-L-methionine <=> Menaquinol + S-Adenosyl-L-homocysteine (R09736, EC 2.1.1.163). Catalysed by demethylmenaquinone methyltransferase / 2-methoxy-6-polyprenyl-1,4-benzoquinol methylase: ubiE.
- 2-Polyprenyl-6-methoxyphenol + Oxygen <=> 2-Polyprenyl-6-methoxy-1,4-benzoquinone + H2O (R08773, EC 1.14.13.-). Catalysed by 2-octaprenyl-6-methoxyphenol hydroxylase: ubiH.
- 2-Polyprenyl-6-methoxy-1,4-benzoquinone + S-Adenosyl-L-methionine <=> 2-Polyprenyl-3-methyl-6-methoxy-1,4-benzoquinone + S-Adenosyl-L-homocysteine (R08774). Catalysed by demethylmenaquinone methyltransferase / 2-methoxy-6-polyprenyl-1,4-benzoquinol methylase: ubiE.

Name of this pathway: Ubiquinone and other terpenoid-quinone biosynthesis - Methylogaea oryzae
KEGG pathway moz00130
Class: Metabolism > Metabolism of cofactors and vitamins

Ubiquinone (UQ), also called coenzyme Q, and plastoquinone (PQ) are electron carriers in oxidative phosphorylation and photosynthesis, respectively. The quinoid nucleus of ubiquinone is derived from the shikimate pathway; 4-hydroxybenzoate is directly formed from chorismate in bacteria, while it can be formed from either chorismate or tyrosine in yeast. The following biosynthesis of terpenoid moiety involves reactions of prenylation, decarboxylation, and three hydroxylations alternating with three methylations. The order of these reactions are somewhat different between bacteria and yeast. Phylloquinone (vitamin K1), menaquinone (vitamin K2), and tocopherol (vitamin E) are fat-soluble vitamins. Phylloquinone is a compound present in all photosynthetic plants serving as a cofactor for photosystem I-mediated electron transport. Menaquinone is an obligatory component of the electron-transfer pathway in bacteria.
